Glycerophospholipid metabolism in Fischerella muscicola CCMEE 5323

Class: Membrane lipid metabolism. Proteins placed by automatic annotation (unreviewed entries).

Member: glycerol-3-phosphate dehydrogenase [NAD(P)(+)] (EC 1.1.1.94); glycerol-3-phosphate dehydrogenase (NAD(+)) (EC 1.1.1.8). Genes: gpsA (CEN44_19360, A0A2N6JZF2)
  sn-glycerol 3-phosphate + NAD(+) = dihydroxyacetone phosphate + NADH + H(+) [RHEA:11092]
  sn-glycerol 3-phosphate + NADP(+) = dihydroxyacetone phosphate + NADPH + H(+) [RHEA:11096]
